Lysine biosynthesis in Trichocoleus desertorum NBK24

Genome GCF_030409055.1 (Cyanobacteriota); 10 of 12 orthologous groups present.

- MetL1, Aspartate kinase (COG0527; EC 2.7.2.4): PH595_RS18275 (WP_290222919.1, 605 aa)
  L-aspartate + ATP = 4-phospho-L-aspartate + ADP
- Asd, Aspartate-semialdehyde dehydrogenase (COG0136; EC 1.2.1.11): PH595_RS18650 (WP_290223040.1, 347 aa)
  L-aspartate 4-semialdehyde + phosphate + NADP(+) = 4-phospho-L-aspartate + NADPH + H(+)
- DapA, 4-hydroxy-tetrahydrodipicolinate synthase (COG0329; EC 4.3.3.7): PH595_RS18645 (WP_290223037.1, 294 aa)
  L-aspartate 4-semialdehyde + pyruvate = (2S,4S)-4-hydroxy-2,3,4,5-tetrahydrodipicolinate + H2O + H(+)
- DapB, 4-hydroxy-tetrahydrodipicolinate reductase (COG0289; EC 1.17.1.8): PH595_RS17375 (WP_290222589.1, 275 aa)
  (1) (S)-2,3,4,5-tetrahydrodipicolinate + NAD(+) + H2O = (2S,4S)-4-hydroxy-2,3,4,5-tetrahydrodipicolinate + NADH + H(+). (2) (S)-2,3,4,5-tetrahydrodipicolinate + NADP(+) + H2O = (2S,4S)-4-hydroxy-2,3,4,5-tetrahydrodipicolinate + NADPH + H(+)
- AbgB, N-acetyldiaminopimelate deacetylase (COG1473; EC 3.5.1.47): PH595_RS14790 (WP_290221683.1, 394 aa), PH595_RS22595 (WP_290224380.1, 403 aa)
  N-acetyl-(2S,6S)-2,6-diaminopimelate + H2O = (2S,6S)-2,6-diaminopimelate + acetate
- DapF, Diaminopimelate epimerase (COG0253; EC 5.1.1.7): PH595_RS19650 (WP_290223371.1, 288 aa)
  (2S,6S)-2,6-diaminopimelate = meso-2,6-diaminopimelate
- LysA, Diaminopimelate decarboxylase (COG0019; EC 4.1.1.20): PH595_RS06490 (WP_290227209.1, 468 aa)
  meso-2,6-diaminopimelate + H(+) = L-lysine + CO2
- ARO8, 2-aminoadipate aminotransferase (COG1167; EC 2.6.1.39): PH595_RS20840 (WP_290223798.1, 482 aa)
  L-2-aminoadipate + 2-oxoglutarate = 2-oxoadipate + L-glutamate
- LysX, LysW-2-aminoadipate ligase (COG0189; EC 6.3.2.43): PH595_RS17335 (WP_290222576.1, 341 aa)
  [amino-group carrier protein]-C-terminal-L-glutamate + L-2-aminoadipate + ATP = [amino-group carrier protein]-C-terminal-N-(1,4-dicarboxybutan-1-yl)-L-glutamine + ADP + phosphate + H(+)
- Saccharopine reductase, EC 1.5.1.10 (COG1748): PH595_RS07245 (WP_315871033.1, 371 aa)
Not found in this genome: DapD (COG2171), Lys2b (COG3320)
